Thhalv10021161m.g targets
Eutrema salsugineum, PlantRegMap

Method: promoter scan with the factor's binding motif, no further support

Genes with the motif in their promoter (743):
Thhalv10028301m.g, Thhalv10020240m.g, Thhalv10024093m.g, Thhalv10006422m.g, Thhalv10014584m.g, Thhalv10019334m.g, Thhalv10027814m.g, Thhalv10005512m.g, Thhalv10002095m.g, Thhalv10022670m.g, Thhalv10028085m.g, Thhalv10023781m.g, Thhalv10006521m.g, Thhalv10022834m.g, Thhalv10008958m.g, Thhalv10003948m.g, Thhalv10005777m.g, Thhalv10013523m.g, Thhalv10026262m.g, Thhalv10002819m.g, Thhalv10024190m.g, Thhalv10022455m.g, Thhalv10002788m.g, Thhalv10017144m.g, Thhalv10020962m.g,
Thhalv10023646m.g, Thhalv10005776m.g, Thhalv10012009m.g, Thhalv10001887m.g, Thhalv10000237m.g, Thhalv10003389m.g, Thhalv10003166m.g, Thhalv10013654m.g, Thhalv10015695m.g, Thhalv10000573m.g, Thhalv10015851m.g, Thhalv10005957m.g, Thhalv10000176m.g, Thhalv10029349m.g, Thhalv10008991m.g, Thhalv10015594m.g, Thhalv10020614m.g, Thhalv10009766m.g, Thhalv10017391m.g, Thhalv10021961m.g, Thhalv10011495m.g, Thhalv10009910m.g, Thhalv10029224m.g, Thhalv10018010m.g, Thhalv10004340m.g,
Thhalv10017099m.g, Thhalv10019495m.g, Thhalv10007573m.g, Thhalv10013571m.g, Thhalv10014864m.g, Thhalv10018347m.g, Thhalv10010483m.g, Thhalv10019233m.g, Thhalv10019712m.g, Thhalv10010198m.g, Thhalv10028842m.g, Thhalv10006653m.g, Thhalv10012416m.g, Thhalv10025482m.g, Thhalv10026827m.g, Thhalv10022151m.g, Thhalv10026175m.g, Thhalv10022314m.g, Thhalv10004874m.g, Thhalv10014888m.g, Thhalv10010675m.g, Thhalv10007139m.g, Thhalv10007732m.g, Thhalv10025677m.g, Thhalv10017233m.g,
Thhalv10015673m.g, Thhalv10008536m.g, Thhalv10021039m.g, Thhalv10002511m.g, Thhalv10015771m.g, Thhalv10015414m.g, Thhalv10009302m.g, Thhalv10023768m.g, Thhalv10011914m.g, Thhalv10023628m.g, Thhalv10027504m.g, Thhalv10015286m.g, Thhalv10003431m.g, Thhalv10000686m.g, Thhalv10017726m.g, Thhalv10006554m.g, Thhalv10024174m.g, Thhalv10018115m.g, Thhalv10026834m.g, Thhalv10018711m.g, Thhalv10020707m.g, Thhalv10003368m.g, Thhalv10000222m.g, Thhalv10022361m.g, Thhalv10025280m.g,
Thhalv10022871m.g, Thhalv10017700m.g, Thhalv10020526m.g, Thhalv10028707m.g, Thhalv10022860m.g, Thhalv10017855m.g, Thhalv10025415m.g, Thhalv10019904m.g, Thhalv10011192m.g, Thhalv10002902m.g, Thhalv10002674m.g, Thhalv10022355m.g, Thhalv10016324m.g, Thhalv10011357m.g, Thhalv10016259m.g, Thhalv10026668m.g, Thhalv10003072m.g, Thhalv10029212m.g, Thhalv10002115m.g, Thhalv10027192m.g, Thhalv10015785m.g, Thhalv10022319m.g, Thhalv10013420m.g, Thhalv10004316m.g, Thhalv10010065m.g,
Thhalv10018652m.g, Thhalv10012951m.g, Thhalv10017514m.g, Thhalv10003373m.g, Thhalv10029356m.g, Thhalv10000730m.g, Thhalv10012158m.g, Thhalv10009065m.g, Thhalv10006095m.g, Thhalv10011564m.g, Thhalv10025254m.g, Thhalv10019658m.g, Thhalv10020929m.g, Thhalv10007501m.g, Thhalv10008101m.g, Thhalv10028386m.g, Thhalv10000828m.g, Thhalv10003595m.g, Thhalv10000028m.g, Thhalv10028042m.g, Thhalv10001914m.g, Thhalv10008278m.g, Thhalv10027760m.g, Thhalv10024871m.g, Thhalv10028923m.g,
Thhalv10008406m.g, Thhalv10013937m.g, Thhalv10019119m.g, Thhalv10025961m.g, Thhalv10018047m.g, Thhalv10004426m.g, Thhalv10021852m.g, Thhalv10027247m.g, Thhalv10021491m.g, Thhalv10004431m.g, Thhalv10013015m.g, Thhalv10008690m.g, Thhalv10009731m.g, Thhalv10007273m.g, Thhalv10001773m.g, Thhalv10001413m.g, Thhalv10010951m.g, Thhalv10020562m.g, Thhalv10007651m.g, Thhalv10008952m.g, Thhalv10023699m.g, Thhalv10009983m.g, Thhalv10011335m.g, Thhalv10000331m.g, Thhalv10007996m.g,
Thhalv10017837m.g, Thhalv10019779m.g, Thhalv10012366m.g, Thhalv10014522m.g, Thhalv10008700m.g, Thhalv10005369m.g, Thhalv10015809m.g, Thhalv10016139m.g, Thhalv10026619m.g, Thhalv10023275m.g, Thhalv10012218m.g, Thhalv10020713m.g, Thhalv10017484m.g, Thhalv10011230m.g, Thhalv10024607m.g, Thhalv10005331m.g, Thhalv10027975m.g, Thhalv10027538m.g, Thhalv10021887m.g, Thhalv10013573m.g, Thhalv10022878m.g, Thhalv10029232m.g, Thhalv10026019m.g, Thhalv10002766m.g, Thhalv10008580m.g,
Thhalv10024337m.g, Thhalv10001927m.g, Thhalv10012042m.g, Thhalv10028089m.g, Thhalv10027436m.g, Thhalv10017887m.g, Thhalv10022826m.g, Thhalv10005546m.g, Thhalv10001791m.g, Thhalv10005474m.g, Thhalv10020727m.g, Thhalv10024733m.g, Thhalv10027142m.g, Thhalv10005976m.g, Thhalv10000836m.g, Thhalv10011082m.g, Thhalv10013592m.g, Thhalv10024771m.g, Thhalv10005668m.g, Thhalv10004705m.g, Thhalv10029439m.g, Thhalv10013076m.g, Thhalv10003552m.g, Thhalv10028132m.g, Thhalv10006200m.g,
Thhalv10017525m.g, Thhalv10002826m.g, Thhalv10028266m.g, Thhalv10023037m.g, Thhalv10016591m.g, Thhalv10020324m.g, Thhalv10008200m.g, Thhalv10009408m.g, Thhalv10021903m.g, Thhalv10006381m.g, Thhalv10004575m.g, Thhalv10008352m.g, Thhalv10015490m.g, Thhalv10013126m.g, Thhalv10027970m.g, Thhalv10019931m.g, Thhalv10023250m.g, Thhalv10001873m.g, Thhalv10008201m.g, Thhalv10027488m.g, Thhalv10000276m.g, Thhalv10009838m.g, Thhalv10000793m.g, Thhalv10003952m.g, Thhalv10007232m.g,
Thhalv10002256m.g, Thhalv10023992m.g, Thhalv10025914m.g, Thhalv10020429m.g, Thhalv10006327m.g, Thhalv10015676m.g, Thhalv10002948m.g, Thhalv10005174m.g, Thhalv10023021m.g, Thhalv10006747m.g, Thhalv10009930m.g, Thhalv10022057m.g, Thhalv10001098m.g, Thhalv10023726m.g, Thhalv10013450m.g, Thhalv10022625m.g, Thhalv10029122m.g, Thhalv10015882m.g, Thhalv10004271m.g, Thhalv10005016m.g, Thhalv10016364m.g, Thhalv10000280m.g, Thhalv10019130m.g, Thhalv10004981m.g, Thhalv10004209m.g,
Thhalv10001181m.g, Thhalv10003587m.g, Thhalv10024451m.g, Thhalv10018745m.g, Thhalv10023299m.g, Thhalv10021118m.g, Thhalv10021623m.g, Thhalv10019628m.g, Thhalv10013609m.g, Thhalv10019622m.g, Thhalv10023960m.g, Thhalv10012958m.g, Thhalv10011996m.g, Thhalv10019566m.g, Thhalv10028205m.g, Thhalv10024457m.g, Thhalv10007869m.g, Thhalv10017523m.g, Thhalv10027426m.g, Thhalv10028086m.g, Thhalv10011806m.g, Thhalv10015186m.g, Thhalv10008759m.g, Thhalv10005404m.g, Thhalv10007637m.g,
Thhalv10002491m.g, Thhalv10014152m.g, Thhalv10019351m.g, Thhalv10011143m.g, Thhalv10019718m.g, Thhalv10004593m.g, Thhalv10013809m.g, Thhalv10016481m.g, Thhalv10012003m.g, Thhalv10022691m.g, Thhalv10002411m.g, Thhalv10026287m.g, Thhalv10004434m.g, Thhalv10008144m.g, Thhalv10028072m.g, Thhalv10007298m.g, Thhalv10000680m.g, Thhalv10017249m.g, Thhalv10028757m.g, Thhalv10028964m.g, Thhalv10013634m.g, Thhalv10010102m.g, Thhalv10025678m.g, Thhalv10006472m.g, Thhalv10028786m.g,
Thhalv10012402m.g, Thhalv10017755m.g, Thhalv10010910m.g, Thhalv10015387m.g, Thhalv10009224m.g, Thhalv10026651m.g, Thhalv10010305m.g, Thhalv10002407m.g, Thhalv10006694m.g, Thhalv10020265m.g, Thhalv10013921m.g, Thhalv10008707m.g, Thhalv10003065m.g, Thhalv10025580m.g, Thhalv10018507m.g, Thhalv10026072m.g, Thhalv10001160m.g, Thhalv10015138m.g, Thhalv10023171m.g, Thhalv10022661m.g, Thhalv10008923m.g, Thhalv10008381m.g, Thhalv10021781m.g, Thhalv10022501m.g, Thhalv10015621m.g,
Thhalv10002122m.g, Thhalv10028626m.g, Thhalv10020660m.g, Thhalv10002599m.g, Thhalv10004002m.g, Thhalv10008744m.g, Thhalv10019720m.g, Thhalv10029111m.g, Thhalv10009132m.g, Thhalv10011439m.g, Thhalv10017243m.g, Thhalv10022098m.g, Thhalv10012796m.g, Thhalv10017177m.g, Thhalv10017568m.g, Thhalv10015936m.g, Thhalv10000112m.g, Thhalv10026500m.g, Thhalv10001016m.g, Thhalv10017950m.g, Thhalv10002459m.g, Thhalv10012140m.g, Thhalv10013240m.g, Thhalv10023199m.g, Thhalv10015376m.g,
Thhalv10021129m.g, Thhalv10000568m.g, Thhalv10003428m.g, Thhalv10007285m.g, Thhalv10000920m.g, Thhalv10026976m.g, Thhalv10017990m.g, Thhalv10025322m.g, Thhalv10013823m.g, Thhalv10015792m.g, Thhalv10026504m.g, Thhalv10004283m.g, Thhalv10003832m.g, Thhalv10019098m.g, Thhalv10006630m.g, Thhalv10021926m.g, Thhalv10027480m.g, Thhalv10028779m.g, Thhalv10011363m.g, Thhalv10018512m.g, Thhalv10028904m.g, Thhalv10025679m.g, Thhalv10010930m.g, Thhalv10029197m.g, Thhalv10001792m.g,
Thhalv10007648m.g, Thhalv10023149m.g, Thhalv10017056m.g, Thhalv10027829m.g, Thhalv10028191m.g, Thhalv10011236m.g, Thhalv10002892m.g, Thhalv10004827m.g, Thhalv10021359m.g, Thhalv10020901m.g, Thhalv10002469m.g, Thhalv10022316m.g, Thhalv10011458m.g, Thhalv10000728m.g, Thhalv10008448m.g, Thhalv10007356m.g, Thhalv10014095m.g, Thhalv10012848m.g, Thhalv10019854m.g, Thhalv10017880m.g, Thhalv10022018m.g, Thhalv10003109m.g, Thhalv10028714m.g, Thhalv10010169m.g, Thhalv10008668m.g,
Thhalv10018583m.g, Thhalv10029064m.g, Thhalv10029124m.g, Thhalv10000670m.g, Thhalv10025826m.g, Thhalv10003107m.g, Thhalv10004879m.g, Thhalv10016112m.g, Thhalv10021960m.g, Thhalv10004502m.g, Thhalv10025588m.g, Thhalv10022396m.g, Thhalv10006523m.g, Thhalv10015280m.g, Thhalv10018059m.g, Thhalv10027076m.g, Thhalv10011937m.g, Thhalv10003060m.g, Thhalv10018808m.g, Thhalv10009912m.g, Thhalv10002073m.g, Thhalv10028185m.g, Thhalv10004346m.g, Thhalv10023229m.g, Thhalv10014948m.g,
Thhalv10017945m.g, Thhalv10009286m.g, Thhalv10021809m.g, Thhalv10023127m.g, Thhalv10018285m.g, Thhalv10005358m.g, Thhalv10019879m.g, Thhalv10007293m.g, Thhalv10004300m.g, Thhalv10016507m.g, Thhalv10001291m.g, Thhalv10023140m.g, Thhalv10011854m.g, Thhalv10001104m.g, Thhalv10026760m.g, Thhalv10011997m.g, Thhalv10027392m.g, Thhalv10006034m.g, Thhalv10007602m.g, Thhalv10022201m.g, Thhalv10001110m.g, Thhalv10017889m.g, Thhalv10025959m.g, Thhalv10021963m.g, Thhalv10010627m.g,
Thhalv10022011m.g, Thhalv10000748m.g, Thhalv10021543m.g, Thhalv10011812m.g, Thhalv10006798m.g, Thhalv10027521m.g, Thhalv10010589m.g, Thhalv10022181m.g, Thhalv10004220m.g, Thhalv10001716m.g, Thhalv10017741m.g, Thhalv10008078m.g, Thhalv10000227m.g, Thhalv10021527m.g, Thhalv10011064m.g, Thhalv10015005m.g, Thhalv10013211m.g, Thhalv10008205m.g, Thhalv10013539m.g, Thhalv10000297m.g, Thhalv10008335m.g, Thhalv10027115m.g, Thhalv10017733m.g, Thhalv10022163m.g, Thhalv10013699m.g,
Thhalv10023263m.g, Thhalv10006639m.g, Thhalv10008819m.g, Thhalv10001809m.g, Thhalv10026817m.g, Thhalv10026428m.g, Thhalv10017927m.g, Thhalv10001825m.g, Thhalv10019272m.g, Thhalv10023251m.g, Thhalv10005426m.g, Thhalv10013521m.g, Thhalv10016095m.g, Thhalv10003617m.g, Thhalv10011083m.g, Thhalv10021098m.g, Thhalv10006487m.g, Thhalv10017645m.g, Thhalv10026573m.g, Thhalv10012736m.g, Thhalv10022905m.g, Thhalv10014216m.g, Thhalv10002307m.g, Thhalv10028133m.g, Thhalv10012148m.g,
Thhalv10023261m.g, Thhalv10013783m.g, Thhalv10026361m.g, Thhalv10003540m.g, Thhalv10012317m.g, Thhalv10002053m.g, Thhalv10006245m.g, Thhalv10019710m.g, Thhalv10011156m.g, Thhalv10016218m.g, Thhalv10007504m.g, Thhalv10012268m.g, Thhalv10011343m.g, Thhalv10009902m.g, Thhalv10004260m.g, Thhalv10025146m.g, Thhalv10003756m.g, Thhalv10000790m.g, Thhalv10013122m.g, Thhalv10003603m.g, Thhalv10022967m.g, Thhalv10023900m.g, Thhalv10014988m.g, Thhalv10014149m.g, Thhalv10019528m.g,
Thhalv10002274m.g, Thhalv10026923m.g, Thhalv10010406m.g, Thhalv10020736m.g, Thhalv10023973m.g, Thhalv10005170m.g, Thhalv10025848m.g, Thhalv10002926m.g, Thhalv10017501m.g, Thhalv10009403m.g, Thhalv10015698m.g, Thhalv10007946m.g, Thhalv10019618m.g, Thhalv10005286m.g, Thhalv10012192m.g, Thhalv10025090m.g, Thhalv10010906m.g, Thhalv10027315m.g, Thhalv10014941m.g, Thhalv10027267m.g, Thhalv10005436m.g, Thhalv10011975m.g, Thhalv10028278m.g, Thhalv10028061m.g, Thhalv10024772m.g,
Thhalv10028139m.g, Thhalv10006969m.g, Thhalv10009969m.g, Thhalv10010111m.g, Thhalv10012988m.g, Thhalv10025576m.g, Thhalv10011711m.g, Thhalv10015731m.g, Thhalv10011366m.g, Thhalv10015323m.g, Thhalv10007745m.g, Thhalv10000086m.g, Thhalv10021988m.g, Thhalv10004067m.g, Thhalv10021033m.g, Thhalv10012635m.g, Thhalv10007186m.g, Thhalv10005070m.g, Thhalv10014005m.g, Thhalv10001955m.g, Thhalv10003043m.g, Thhalv10001457m.g, Thhalv10013407m.g, Thhalv10015533m.g, Thhalv10006733m.g,
Thhalv10011254m.g, Thhalv10015443m.g, Thhalv10017983m.g, Thhalv10006905m.g, Thhalv10002778m.g, Thhalv10009214m.g, Thhalv10024567m.g, Thhalv10019773m.g, Thhalv10022659m.g, Thhalv10023586m.g, Thhalv10015318m.g, Thhalv10005034m.g, Thhalv10009815m.g, Thhalv10022075m.g, Thhalv10020316m.g, Thhalv10001790m.g, Thhalv10009723m.g, Thhalv10019462m.g, Thhalv10013394m.g, Thhalv10015675m.g, Thhalv10006479m.g, Thhalv10018469m.g, Thhalv10014008m.g, Thhalv10024898m.g, Thhalv10016152m.g,
Thhalv10016094m.g, Thhalv10020676m.g, Thhalv10013125m.g, Thhalv10004987m.g, Thhalv10027634m.g, Thhalv10006149m.g, Thhalv10015353m.g, Thhalv10008936m.g, Thhalv10009219m.g, Thhalv10012239m.g, Thhalv10028111m.g, Thhalv10011333m.g, Thhalv10006736m.g, Thhalv10008546m.g, Thhalv10002849m.g, Thhalv10004636m.g, Thhalv10001971m.g, Thhalv10027974m.g, Thhalv10000009m.g, Thhalv10002189m.g, Thhalv10009296m.g, Thhalv10012363m.g, Thhalv10026439m.g, Thhalv10003213m.g, Thhalv10000074m.g,
Thhalv10012395m.g, Thhalv10023847m.g, Thhalv10023808m.g, Thhalv10004459m.g, Thhalv10028126m.g, Thhalv10016020m.g, Thhalv10012033m.g, Thhalv10011182m.g, Thhalv10008957m.g, Thhalv10002348m.g, Thhalv10012400m.g, Thhalv10004447m.g, Thhalv10027606m.g, Thhalv10002025m.g, Thhalv10000726m.g, Thhalv10019020m.g, Thhalv10000776m.g, Thhalv10007679m.g, Thhalv10008114m.g, Thhalv10012207m.g, Thhalv10023899m.g, Thhalv10000816m.g, Thhalv10022428m.g, Thhalv10009365m.g, Thhalv10018785m.g,
Thhalv10001598m.g, Thhalv10009695m.g, Thhalv10005804m.g, Thhalv10010392m.g, Thhalv10010952m.g, Thhalv10008386m.g, Thhalv10028581m.g, Thhalv10007899m.g, Thhalv10018699m.g, Thhalv10026114m.g, Thhalv10022606m.g, Thhalv10028948m.g, Thhalv10022280m.g, Thhalv10027406m.g, Thhalv10009778m.g, Thhalv10029463m.g, Thhalv10015197m.g, Thhalv10023052m.g, Thhalv10000075m.g, Thhalv10020905m.g, Thhalv10019798m.g, Thhalv10017019m.g, Thhalv10027401m.g, Thhalv10015311m.g, Thhalv10001723m.g,
Thhalv10017574m.g, Thhalv10003695m.g, Thhalv10021870m.g, Thhalv10028653m.g, Thhalv10019824m.g, Thhalv10002434m.g, Thhalv10016471m.g, Thhalv10003731m.g, Thhalv10023076m.g, Thhalv10022308m.g, Thhalv10005276m.g, Thhalv10029132m.g, Thhalv10011323m.g, Thhalv10004388m.g, Thhalv10002018m.g, Thhalv10002092m.g, Thhalv10020287m.g, Thhalv10018727m.g, Thhalv10022238m.g, Thhalv10014093m.g, Thhalv10000521m.g, Thhalv10029223m.g, Thhalv10008637m.g, Thhalv10008196m.g, Thhalv10001849m.g,
Thhalv10009529m.g, Thhalv10005672m.g, Thhalv10025846m.g, Thhalv10000756m.g, Thhalv10019322m.g, Thhalv10019307m.g, Thhalv10020846m.g, Thhalv10011597m.g, Thhalv10007431m.g, Thhalv10028711m.g, Thhalv10013648m.g, Thhalv10027071m.g, Thhalv10009515m.g, Thhalv10006390m.g, Thhalv10029222m.g, Thhalv10007278m.g, Thhalv10005293m.g, Thhalv10021500m.g
